Organism: Homo sapiens
Evidence: text mining, prediction, high-throughput screens or automatic expansion of pathway diagrams; not curated as such by hand

Text-mined or predicted regulation:
1. Transcription factors without a cited paper, each regulates transcription of [this gene product]: CTCF, ZNF263 [ENCODE-proximal, PAZAR, DoRothEA confidence D]; E2F4, EGR1, ETS1, HNF4A, MITF, STAT1, TFAP2C [PAZAR, DoRothEA confidence D]; EBF1, NRF1, YY1 [ENCODE-proximal]; SP1, TP53 [RegNetwork, TRED, DoRothEA confidence D]

Target: PAGR1
Identifier: Q9BTK6
Protein name: PAXIP1-associated glutamate-rich protein 1